A KEGG organism pathway
Organism: Enterobacter huaxiensis (Prokaryotes > Bacteria > Enterobacteria > Enterobacter)
Genes are placed on KEGG's reference pathway by orthology. The organism may not use every step.

## Genes
- htpG (D5067_0017545): molecular chaperone HtpG [K04079]
- D5067_0002785: tRNA-Met [K14230]
- D5067_0003255: tRNA-Ile [K14230]
- D5067_0004640: tRNA-Met [K14230]
- D5067_0004645: tRNA-Met [K14230]
- D5067_0004650: tRNA-Met [K14230]
- D5067_0016480: tRNA-Met [K14230]
- D5067_0016500: tRNA-Met [K14230]
- dnaK (D5067_0019575): molecular chaperone DnaK [K04043]
- groL (D5067_0021170): chaperonin GroEL [K04077; EC 5.6.1.7]
- D5067_0010045: gamma-glutamylcyclotransferase [K07232; EC 4.3.2.7]

This pathway is Integrated stress response (ISR) signaling pathway - Enterobacter huaxiensis.
KEGG pathway ehu04156
Class: Cellular Processes > Cell growth and death
